LPS core biosynthesis in Leptospira ellinghausenii

Class: Bacterial outer membrane biogenesis. Proteins placed by automatic annotation (unreviewed entries).

Member: lipid IVA 3-deoxy-D-manno-octulosonic acid transferase (EC 2.4.99.12). Genes: LPTSP2_02470 (A0A2P2D8R7)
  lipid IVA (E. coli) + CMP-3-deoxy-beta-D-manno-octulosonate = alpha-Kdo-(2->6)-lipid IVA (E. coli) + CMP + H(+) [RHEA:28066]
